Organism: Sphaerobacter thermophilus DSM 20745. Proteins placed by automatic annotation (unreviewed entries).

Sub-pathway: isopentenyl diphosphate from 1-deoxy-D-xylulose 5-phosphate
Step 1 of 6: 1-deoxy-D-xylulose-5-phosphate reductoisomerase (EC 1.1.1.267). Genes: dxr (Sthe_1740, D1C4K7)
  2-C-methyl-D-erythritol 4-phosphate + NADP(+) = 1-deoxy-D-xylulose 5-phosphate + NADPH + H(+) [RHEA:13717]
Step 2 of 6: 2-C-methyl-D-erythritol 4-phosphate cytidylyltransferase (EC 2.7.7.60). Genes: ispD (Sthe_0707, D1C1M7)
  2-C-methyl-D-erythritol 4-phosphate + CTP + H(+) = 4-CDP-2-C-methyl-D-erythritol + diphosphate [RHEA:13429]
Step 3 of 6: 4-(cytidine 5'-diphospho)-2-C-methyl-D-erythritol kinase (EC 2.7.1.148). Genes: ispE (Sthe_0836, D1C206)
  4-CDP-2-C-methyl-D-erythritol + ATP = 4-CDP-2-C-methyl-D-erythritol 2-phosphate + ADP + H(+) [RHEA:18437]
Step 4 of 6: 2-C-methyl-D-erythritol 2,4-cyclodiphosphate synthase (EC 4.6.1.12). Genes: ispF (Sthe_0708, D1C1M8)
  4-CDP-2-C-methyl-D-erythritol 2-phosphate = 2-C-methyl-D-erythritol 2,4-cyclic diphosphate + CMP [RHEA:23864]
Step 5 of 6: (E)-4-hydroxy-3-methylbut-2-enyl-diphosphate synthase (flavodoxin) (EC 1.17.7.3). Genes: ispG (Sthe_0463, D1C7R8)
  (2E)-4-hydroxy-3-methylbut-2-enyl diphosphate + oxidized [flavodoxin] + H2O + 2 H(+) = 2-C-methyl-D-erythritol 2,4-cyclic diphosphate + reduced [flavodoxin] [RHEA:43604]
Step 6 of 6: 4-hydroxy-3-methylbut-2-enyl diphosphate reductase (EC 1.17.7.4). Genes: ispH (Sthe_0330, D1C708)
  dimethylallyl diphosphate + 2 oxidized [2Fe-2S]-[ferredoxin] + H2O = (2E)-4-hydroxy-3-methylbut-2-enyl diphosphate + 2 reduced [2Fe-2S]-[ferredoxin] + 2 H(+) [RHEA:24825]
  isopentenyl diphosphate + 2 oxidized [2Fe-2S]-[ferredoxin] + H2O = (2E)-4-hydroxy-3-methylbut-2-enyl diphosphate + 2 reduced [2Fe-2S]-[ferredoxin] + 2 H(+) [RHEA:24488]

Pathway: isopentenyl diphosphate biosynthesis via DXP pathway (isoprenoid biosynthesis) in Sphaerobacter thermophilus DSM 20745.
